Glycolysis / Gluconeogenesis - Enterococcus sp. SB12
KEGG pathway enq00010
Organism: Enterococcus sp. SB12 (Prokaryotes > Bacteria > Bacilli > Enterococcus)
Projected from a reference pathway through KEGG orthologs, so not all of it need apply to this organism.
Only part of this genome's gene assignments is listed here.
Class: Metabolism > Carbohydrate metabolism

## Gluconeogenesis, oxaloacetate => fructose-6P (module M00003, complete in this genome)
1) Oxaloacetate => Phosphoenolpyruvate. ATP + Oxaloacetate <=> ADP + Phosphoenolpyruvate + CO2 (R00341, EC 4.1.1.49). Catalysed by phosphoenolpyruvate carboxykinase (ATP): RBL01_002235.
2) Phosphoenolpyruvate <=> 2-Phospho-D-glycerate. 2-Phospho-D-glycerate <=> Phosphoenolpyruvate + H2O (R00658, EC 4.2.1.11). Catalysed by enolase 1/2/3: eno (RBL01_003585).
3) 2-Phospho-D-glycerate <=> 3-Phospho-D-glycerate (R01518, EC 5.4.2.11). Catalysed by 2,3-bisphosphoglycerate-dependent phosphoglycerate mutase: gpmA (RBL01_000220).
4) 3-Phospho-D-glycerate <=> 3-Phospho-D-glyceroyl phosphate. Reaction R01512.
5) 3-Phospho-D-glyceroyl phosphate <=> D-Glyceraldehyde 3-phosphate. D-Glyceraldehyde 3-phosphate + Orthophosphate + NAD+ <=> 3-Phospho-D-glyceroyl phosphate + NADH + H+ (R01061, EC 1.2.1.12). Catalysed by glyceraldehyde 3-phosphate dehydrogenase (phosphorylating): gap (RBL01_003570), gap (RBL01_007010).
6) D-Glyceraldehyde 3-phosphate <=> Glycerone phosphate (R01015, EC 5.3.1.1). Catalysed by triosephosphate isomerase (TIM): tpiA (RBL01_003580).
7) Glycerone phosphate + D-Glyceraldehyde 3-phosphate <=> D-Fructose 1,6-bisphosphate. Reaction R01068.
8) D-Fructose 1,6-bisphosphate => D-Fructose 6-phosphate. D-Fructose 1,6-bisphosphate + H2O <=> D-Fructose 6-phosphate + Orthophosphate (R00762, EC 3.1.3.11). Catalysed by fructose-1,6-bisphosphatase III: RBL01_003430.

## Glycolysis (Embden-Meyerhof pathway), glucose => pyruvate (module M00001, complete in this genome)
1) alpha-D-Glucose => alpha-D-Glucose 6-phosphate. Reaction R01786 or R02189 or R09085.
2) alpha-D-Glucose 6-phosphate <=> D-Fructose 6-phosphate. Reaction R13199.
3) D-Fructose 6-phosphate => D-Fructose 1,6-bisphosphate. ATP + D-Fructose 6-phosphate <=> ADP + D-Fructose 1,6-bisphosphate (R00756, EC 2.7.1.11). Catalysed by 6-phosphofructokinase 1: pfkA (RBL01_008370).
4) D-Fructose 1,6-bisphosphate <=> Glycerone phosphate + D-Glyceraldehyde 3-phosphate. Reaction R01068.
5) Glycerone phosphate <=> D-Glyceraldehyde 3-phosphate. Reaction R01015 (tpiA), as in step 6 of module M00003.
6) D-Glyceraldehyde 3-phosphate <=> 3-Phospho-D-glyceroyl phosphate. Reaction R01061 (gap), as in step 5 of module M00003.
7) 3-Phospho-D-glyceroyl phosphate <=> 3-Phospho-D-glycerate. Reaction R01512.
8) 3-Phospho-D-glycerate <=> 2-Phospho-D-glycerate. Reaction R01518 (gpmA), as in step 3 of module M00003.
9) 2-Phospho-D-glycerate <=> Phosphoenolpyruvate. Reaction R00658 (eno), as in step 2 of module M00003.
10) Phosphoenolpyruvate => Pyruvate. ATP + Pyruvate <=> ADP + Phosphoenolpyruvate (R00200, EC 2.7.1.40). Catalysed by pyruvate kinase: pyk (RBL01_008365).

## Pyruvate oxidation, pyruvate => acetyl-CoA (module M00307, complete in this genome)
1) Pyruvate + Thiamin diphosphate => 2-(alpha-Hydroxyethyl)thiamine diphosphate. Pyruvate + Thiamin diphosphate <=> 2-(alpha-Hydroxyethyl)thiamine diphosphate + CO2 (R00014, EC 1.2.4.1). Catalysed by pyruvate dehydrogenase E1 component subunit alpha: pdhA (RBL01_007380).
2) 2-(alpha-Hydroxyethyl)thiamine diphosphate + Enzyme N6-(lipoyl)lysine <=> [Dihydrolipoyllysine-residue acetyltransferase] S-acetyldihydrolipoyllysine + Thiamin diphosphate (R03270, EC 1.2.4.1). Catalysed by pyruvate dehydrogenase E1 component subunit alpha: pdhA.
3) [Dihydrolipoyllysine-residue acetyltransferase] S-acetyldihydrolipoyllysine <=> Acetyl-CoA + Enzyme N6-(dihydrolipoyl)lysine. Reaction R02569.
  Alternative to steps 1-3: Pyruvate => Acetyl-CoA. Pyruvate + CoA + NAD+ <=> Acetyl-CoA + CO2 + NADH + H+ (R00209, EC 1.2.1.104). Catalysed by pyruvate dehydrogenase E1 component subunit alpha: pdhA; dihydrolipoyl dehydrogenase: lpdA (RBL01_007365). Alternatively: 2 Reduced ferredoxin + Acetyl-CoA + CO2 + 2 H+ <=> 2 Oxidized ferredoxin + Pyruvate + CoA (R01196, EC 1.2.7.1). Catalysed by pyruvate-ferredoxin/flavodoxin oxidoreductase: nifJ (RBL01_005145). Alternatively: Pyruvate + CoA + Oxidized flavodoxin <=> Acetyl-CoA + CO2 + Reduced flavodoxin (R10866, EC 1.2.8.1). Catalysed by pyruvate-ferredoxin/flavodoxin oxidoreductase: nifJ.
4) Enzyme N6-(dihydrolipoyl)lysine <=> Enzyme N6-(lipoyl)lysine. Enzyme N6-(dihydrolipoyl)lysine + NAD+ <=> Enzyme N6-(lipoyl)lysine + NADH + H+ (R07618, EC 1.8.1.4). Catalysed by dihydrolipoyl dehydrogenase: lpdA.

## Further reactions
  Ethanol <=> Acetaldehyde. Ethanol + NAD+ <=> Acetaldehyde + NADH + H+ (R00754, EC 1.1.1.1). Catalysed by S-(hydroxymethyl)glutathione dehydrogenase / alcohol dehydrogenase: RBL01_001415; acetaldehyde dehydrogenase / alcohol dehydrogenase: adhE (RBL01_000990).
  Salicin 6-phosphate => beta-D-Glucose 6-phosphate. Salicin 6-phosphate + H2O <=> Salicyl alcohol + beta-D-Glucose 6-phosphate (R05134, EC 3.2.1.86). Catalysed by 6-phospho-beta-glucosidase: RBL01_008145.
  Arbutin 6-phosphate => beta-D-Glucose 6-phosphate. Arbutin 6-phosphate + H2O <=> Hydroquinone + beta-D-Glucose 6-phosphate (R05133, EC 3.2.1.86). Catalysed by 6-phospho-beta-glucosidase: RBL01_008145.

## Modules complete in this genome
  Glycolysis, core module involving three-carbon compounds (M00002)
  Gluconeogenesis, oxaloacetate => fructose-6P (M00003)
  Glycolysis (Embden-Meyerhof pathway), glucose => pyruvate (M00001)
  Pyruvate oxidation, pyruvate => acetyl-CoA (M00307)
